Organism: Lonicera japonica
Source: MapMan bin assignment (PLAZA 5.0)

Genes assigned to this bin (1):
- Lj8C174T5

MapMan bin: Cell cycle organisation > organelle division > plastid division > FtsZ prokaryotic-tubulin filaments > component FtsZ1
Identifier: 13.6.1.1.1
Parent bin: Cell cycle organisation > organelle division > plastid division > FtsZ prokaryotic-tubulin filaments
